Phenylalanine metabolism - Hemiscyllium ocellatum (epaulette shark)
KEGG pathway hoc00360
Organism: Hemiscyllium ocellatum (epaulette shark) (Eukaryotes > Animals > other Vertebrates > Cartilaginous fishes)
The steps and any description are KEGG's general ones. This genome's genes are matched to them by orthology.
Class: Metabolism > Amino acid metabolism

Reactions:
  Phenylpyruvate <=> L-Phenylalanine. L-Phenylalanine + 2-Oxoglutarate <=> Phenylpyruvate + L-Glutamate (R00694, EC 2.6.1.1, 2.6.1.5). Catalysed by tyrosine aminotransferase: tat (132823839); aspartate aminotransferase, cytoplasmic: got1 (132826365), 132836916; aspartate aminotransferase, mitochondrial: 132824038.
  Phenylpyruvate => 2-Hydroxyphenylacetate. Phenylpyruvate + Oxygen <=> 2-Hydroxyphenylacetate + CO2 (R01372, EC 1.13.11.27). Catalysed by 4-hydroxyphenylpyruvate dioxygenase: hpda (132830261).
  Phenylacetaldehyde <=> Phenylacetic acid. Phenylacetaldehyde + NAD+ + H2O <=> Phenylacetic acid + NADH + H+ (R02536, EC 1.2.1.5). Catalysed by aldehyde dehydrogenase (NAD(P)+): aldh3b1 (132817791).
  Phenylacetaldehyde <=> Phenylacetic acid. Phenylacetaldehyde + NADP+ + H2O <=> Phenylacetic acid + NADPH + H+ (R02537, EC 1.2.1.5). Catalysed by aldehyde dehydrogenase (NAD(P)+): aldh3b1.
  Phenylpyruvate <=> 2-Hydroxy-3-phenylpropenoate (R01378, EC 5.3.2.1). Catalysed by phenylpyruvate tautomerase: mif (132827414).
  L-Phenylalanine => Phenethylamine. L-Phenylalanine <=> Phenethylamine + CO2 (R00699, EC 4.1.1.28). Catalysed by aromatic-L-amino-acid/L-tryptophan decarboxylase: ddc (132816067).
  Phenethylamine <=> Phenylacetaldehyde. Phenethylamine + Oxygen + H2O <=> Phenylacetaldehyde + Ammonia + Hydrogen peroxide (R02613, EC 1.4.3.21, 1.4.3.4). Catalysed by monoamine oxidase: 132820063, maoa (132820765), 132835207; primary-amine oxidase: 132830714.
  L-Phenylalanine => L-Tyrosine. Tetrahydrobiopterin + L-Phenylalanine + Oxygen <=> Dihydrobiopterin + L-Tyrosine + H2O (R01795, EC 1.14.16.1). Catalysed by phenylalanine-4-hydroxylase: pah (132824605).
